One subsystem of Gut microbiome atlas model msp_0776, a genome-scale metabolic model of unclassified Clostridiales Family XIII. Incertae Sedis (metagenomic species pangenome msp_0776): 5 reactions.
The model file names no subsystems; reactions are grouped by the subsystem or pathway that their identifiers have in BiGG, VMH, KEGG or MetaCyc, so a group may be only a fragment of its pathway.

1. Formate:NADP+ oxidoreductase, EC 1.2.1.43
   NADP + Formate => NADPH + CO2  (cytosol)

2. D-Xylulose-5-phosphate:formaldehyde glycolaldehydetransferase, EC 2.2.1.3
   Formaldehyde + D-Xylulose5-phosphate => Glyceraldehyde3-phosphate + Glycerone  (cytosol)

3. D-Fructose-1,6-bisphosphate D-glyceraldehyde-3-phosphate-lyase, EC 4.1.2.13
   D-fructose-1,6-bisphosphate <=> Glycerone-phosphate + Glyceraldehyde3-phosphate  (cytosol)

4. ATP:D-fructose-6-phosphate 1-phosphotransferase, EC 2.7.1.11
   ATP + D-fructose-6-phosphate => ADP + D-fructose-1,6-bisphosphate  (cytosol)

5. D-Fructose-1,6-bisphosphate 1-phosphohydrolase, EC 3.1.3.11
   H2O + D-fructose-1,6-bisphosphate => Phosphate + H+ + D-fructose-6-phosphate  (cytosol)

Subsystem: Methane metabolism